Transport, extracellular in Marinobacter zhejiangensis CGMCC 1 7061
Subsystem of EMBL GEMs Marinobacter zhejiangensis CGMCC 1 7061, a genome-scale metabolic model of Marinobacter zhejiangensis CGMCC 1 7061. It holds 27 reactions and 21 genes.
The model file names no subsystems; reactions are grouped by the subsystem or pathway that their identifiers have in BiGG, VMH, KEGG or MetaCyc, so a group may be only a fragment of its pathway.

1. Acetaldehyde reversible transport
   Acetaldehyde [extracellular space] <-> Acetaldehyde [cytosol]
   Genes: none (spontaneous)

2. 2 oxoglutarate reversible transport via symport
   2-Oxoglutarate [extracellular space] + H+ [extracellular space] <-> 2-Oxoglutarate [cytosol] + H+ [cytosol]
   Genes: WP_092020328.1

3. Alanine-Sodium symporter
   L-Alanine [extracellular space] + Sodium [extracellular space] -> L-Alanine [cytosol] + Sodium [cytosol]
   Genes: WP_092020576.1

4. Benzoate transport (diffusion)
   Benzoate [extracellular space] <-> Benzoate [cytosol]
   Genes: none (spontaneous)

5. Choline transport via proton symport
   Choline [extracellular space] + H+ [extracellular space] <-> Choline [cytosol] + H+ [cytosol]
   Genes: WP_092023234.1

6. CO2 transporter via diffusion
   CO2 [extracellular space] <-> CO2 [cytosol]
   Genes: none (spontaneous)

7. D lactate transport via proton symport
   H+ [extracellular space] + D-Lactate [extracellular space] <-> H+ [cytosol] + D-Lactate [cytosol]
   Genes: WP_092022476.1

8. Glycolate transport via proton symport, reversible
   Glycolate [extracellular space] + H+ [extracellular space] <-> Glycolate [cytosol] + H+ [cytosol]
   Genes: WP_092022476.1

9. Guanine reversible transport via proton symport
   Guanine [extracellular space] + H+ [extracellular space] -> Guanine [cytosol] + H+ [cytosol]
   Genes: WP_092021169.1

10. H2O transport via diffusion
   H2O [extracellular space] <-> H2O [cytosol]
   Genes: none (spontaneous)

11. H2St
   Hydrogen sulfide [extracellular space] <-> Hydrogen sulfide [cytosol]
   Genes: none (spontaneous)

12. Hypoxanthine reversible transport via proton symport
   H+ [extracellular space] + Hypoxanthine [extracellular space] -> H+ [cytosol] + Hypoxanthine [cytosol]
   Genes: WP_092021169.1

13. Potassium reversible transport  via proton symport
   H+ [extracellular space] + Potassium [extracellular space] -> H+ [cytosol] + Potassium [cytosol]
   Genes: WP_092020001.1 or WP_092024102.1

14. L lactate reversible transport via proton symport
   H+ [extracellular space] + L-Lactate [extracellular space] <-> H+ [cytosol] + L-Lactate [cytosol]
   Genes: WP_092022476.1

15. Sodium proton antiporter  HNA is 11
   Sodium [cytosol] + H+ [extracellular space] -> H+ [cytosol] + Sodium [extracellular space]
   Genes: WP_092022683.1 or WP_092022685.1 or WP_092022687.1 or WP_092022689.1 or WP_092022691.1 or WP_092022693.1

16. Sodium proton antiporter (H:NA is 1.5)
   2 Sodium [cytosol] + 3 H+ [extracellular space] -> 3 H+ [cytosol] + 2 Sodium [extracellular space]
   Genes: WP_092020374.1 or WP_092020432.1

17. Ammonia reversible transport
   Ammonium [extracellular space] <-> Ammonium [cytosol]
   Genes: WP_092020783.1 (can also be spontaneous)

18. NMN permease
   NMN [extracellular space] -> NMN [cytosol]
   Genes: WP_092022375.1

19. O2 transport  diffusion
   O2 [extracellular space] <-> O2 [cytosol]
   Genes: none (spontaneous)

20. Phosphate reversible transport via symport
   H+ [extracellular space] + Phosphate [extracellular space] <-> H+ [cytosol] + Phosphate [cytosol]
   Genes: WP_092020105.1

21. L proline reversible transport via proton symport
   H+ [extracellular space] + L-Proline [extracellular space] <-> H+ [cytosol] + L-Proline [cytosol]
   Genes: WP_092021489.1

22. Na+/Proline-L symporter
   Sodium [extracellular space] + L-Proline [extracellular space] -> Sodium [cytosol] + L-Proline [cytosol]
   Genes: WP_092021489.1

23. Spermidine transport out via proton antiport
   Spermidine [cytosol] + H+ [extracellular space] -> H+ [cytosol] + Spermidine [extracellular space]
   Genes: WP_092025238.1

24. Uracil transport via facilated diffusion
   Uracil [extracellular space] <-> Uracil [cytosol]
   Genes: WP_092021327.1

25. Xanthosine transport in via proton symport
   H+ [extracellular space] + Xanthosine [extracellular space] <-> H+ [cytosol] + Xanthosine [cytosol]

26. Citrate transport via succinate antiport
   Succinate [cytosol] + Citrate [extracellular space] -> Citrate [cytosol] + Succinate [extracellular space]
   Genes: WP_092020328.1

27. Succinate transport via proton symport
   H+ [extracellular space] + Succinate [extracellular space] <-> H+ [cytosol] + Succinate [cytosol]
   Genes: WP_092020328.1

Genes: WP_092020328.1, WP_092020576.1, WP_092023234.1, WP_092022476.1, WP_092021169.1, WP_092020001.1, WP_092024102.1, WP_092022683.1, WP_092022685.1, WP_092022687.1, WP_092022689.1, WP_092022691.1, WP_092022693.1, WP_092020374.1, WP_092020432.1, WP_092020783.1, WP_092022375.1, WP_092020105.1, WP_092021489.1, WP_092025238.1, WP_092021327.1